# Carbon fixation in photosynthetic organisms - Halorubrum salinarum
KEGG pathway hsai00710
Organism: Halorubrum salinarum (Prokaryotes > Archaea > Methanobacteriota > Halorubrum)
Derived from the reference map by orthology, which does not show that the pathway is active here.
Class: Metabolism > Energy metabolism

CAM (Crassulacean acid metabolism), dark (module M00168, complete in this genome):
(1) Phosphoenolpyruvate + CO2 => Oxaloacetate. Orthophosphate + Oxaloacetate <=> H2O + Phosphoenolpyruvate + CO2 (R00345, EC 4.1.1.31). Catalysed by phosphoenolpyruvate carboxylase: ppc (HPS36_08765).
(2) Oxaloacetate => (S)-Malate. (S)-Malate + NAD+ <=> Oxaloacetate + NADH + H+ (R00342, EC 1.1.1.37). Catalysed by malate dehydrogenase: HPS36_07070.

Further reactions:
  3-Phospho-D-glycerate => 3-Phospho-D-glyceroyl phosphate. ATP + 3-Phospho-D-glycerate <=> ADP + 3-Phospho-D-glyceroyl phosphate (R01512, EC 2.7.2.3). Catalysed by phosphoglycerate kinase: HPS36_08430.
  3-Phospho-D-glyceroyl phosphate => D-Glyceraldehyde 3-phosphate. D-Glyceraldehyde 3-phosphate + Orthophosphate + NAD+ <=> 3-Phospho-D-glyceroyl phosphate + NADH + H+ (R01061, EC 1.2.1.12, 1.2.1.59). Catalysed by glyceraldehyde 3-phosphate dehydrogenase (phosphorylating): gap (HPS36_08435); glyceraldehyde-3-phosphate dehydrogenase (NAD(P)+) (phosphorylating): HPS36_12190.
  3-Phospho-D-glyceroyl phosphate => D-Glyceraldehyde 3-phosphate. D-Glyceraldehyde 3-phosphate + Orthophosphate + NADP+ <=> 3-Phospho-D-glyceroyl phosphate + NADPH + H+ (R01063, EC 1.2.1.59). Catalysed by glyceraldehyde-3-phosphate dehydrogenase (NAD(P)+) (phosphorylating): HPS36_12190.
  D-Glyceraldehyde 3-phosphate <=> Glycerone phosphate (R01015, EC 5.3.1.1). Catalysed by triosephosphate isomerase (TIM): tpiA (HPS36_02715).
  D-Glyceraldehyde 3-phosphate + Glycerone phosphate => D-Fructose 1,6-bisphosphate. D-Fructose 1,6-bisphosphate <=> Glycerone phosphate + D-Glyceraldehyde 3-phosphate (R01068, EC 4.1.2.13). Catalysed by fructose-bisphosphate aldolase, class I: HPS36_08225.
  D-Fructose 1,6-bisphosphate => D-Fructose 6-phosphate. D-Fructose 1,6-bisphosphate + H2O <=> D-Fructose 6-phosphate + Orthophosphate (R00762, EC 3.1.3.11). Catalysed by fructose-1,6-bisphosphatase I: HPS36_08230.
  D-Erythrose 4-phosphate + Glycerone phosphate => Sedoheptulose 1,7-bisphosphate. Sedoheptulose 1,7-bisphosphate <=> Glycerone phosphate + D-Erythrose 4-phosphate (R01829, EC 4.1.2.13). Catalysed by fructose-bisphosphate aldolase, class I: HPS36_08225.
  D-Ribose 5-phosphate <=> D-Ribulose 5-phosphate (R01056, EC 5.3.1.6). Catalysed by ribose 5-phosphate isomerase A: rpiA (HPS36_07430).
  (S)-Malate <=> Pyruvate + CO2. (S)-Malate + NADP+ <=> Pyruvate + CO2 + NADPH + H+ (R00216, EC 1.1.1.40). Catalysed by malate dehydrogenase (oxaloacetate-decarboxylating)(NADP+): HPS36_12850.

Modules complete in this genome:
  CAM (Crassulacean acid metabolism), dark (M00168)
